# Multi-process regulation > Programmed Cell Death (PCD) system > CPR5-CKI signalling pathway > regulatory nucleoporin (CPR5)

Organism: Salvia bowleyana
Source: MapMan bin assignment (PLAZA 5.0)

Genes assigned to this bin (2):
- SalBow5G4162
- SalBow5G3891

Identifier: 27.2.9.1
Parent bin: Multi-process regulation > Programmed Cell Death (PCD) system > CPR5-CKI signalling pathway
